A KEGG organism pathway
Organism: Streptomyces halobius (Prokaryotes > Bacteria > Actinomycetota > Streptomyces)
Projected from a reference pathway through KEGG orthologs, so not all of it need apply to this organism.
Only part of this genome's gene assignments is listed here.

[Reactions]
  cis-4-Hydroxy-D-proline => 1-Pyrroline-4-hydroxy-2-carboxylate. cis-4-Hydroxy-D-proline + Acceptor <=> 1-Pyrroline-4-hydroxy-2-carboxylate + Reduced acceptor (R11428, EC 1.5.99.-). Catalysed by D-hydroxyproline dehydrogenase subunit beta: K9S39_09805.
  D-Arginine => D-Ornithine. D-Arginine + H2O <=> D-Ornithine + Urea (R02458, EC 3.5.3.10). Catalysed by guanidinobutyrase / D-arginase: speB (K9S39_28770).
  L-Alanine <=> D-Alanine (R00401, EC 5.1.1.1). Catalysed by alanine racemase: alr (K9S39_25295).
  D-Glutamine => D-Glutamate. D-Glutamine + H2O <=> D-Glutamate + Ammonia (R01579, EC 3.5.1.2). Catalysed by glutaminase: K9S39_16155; phosphoribosylformylglycinamidine synthase subunit PurQ / glutaminase: purQ (K9S39_24095).
  D-Glutamate => UDP-N-acetylmuramoyl-L-alanyl-D-glutamate. ATP + UDP-N-acetylmuramoyl-L-alanine + D-Glutamate <=> ADP + Orthophosphate + UDP-N-acetylmuramoyl-L-alanyl-D-glutamate (R02783, EC 6.3.2.9). Catalysed by UDP-N-acetylmuramoylalanine--D-glutamate ligase: murD (K9S39_32655).
  L-Glutamate <=> D-Glutamate (R00260, EC 5.1.1.3). Catalysed by glutamate racemase: K9S39_37055.
  L-Proline <=> D-Proline (R01255, EC 5.1.1.4). Catalysed by proline racemase: K9S39_09785.
  LL-2,6-Diaminoheptanedioate <=> meso-2,6-Diaminoheptanedioate (R02735, EC 5.1.1.7). Catalysed by diaminopimelate epimerase: dapF (K9S39_13470).
  meso-2,6-Diaminoheptanedioate => L-Lysine. meso-2,6-Diaminoheptanedioate <=> L-Lysine + CO2 (R00451, EC 4.1.1.20). Catalysed by diaminopimelate decarboxylase: lysA (K9S39_15700), K9S39_21630, lysA (K9S39_22195), K9S39_27235, K9S39_30790, K9S39_40140.

Name of this pathway: D-Amino acid metabolism - Streptomyces halobius
KEGG pathway shau00470
Class: Metabolism > Metabolism of other amino acids
